Organism: Aspergillus tubingensis CBS 134.48. Proteins placed by automatic annotation (unreviewed entries).

Sub-pathway: glutathione from L-cysteine and L-glutamate
Step 1 of 2: glutamate--cysteine ligase (EC 6.3.2.2). Genes: ASPTUDRAFT_55113 (A0A1L9N846), ASPTUDRAFT_186453 (A0A1L9NN01)
  L-cysteine + L-glutamate + ATP = gamma-L-glutamyl-L-cysteine + ADP + phosphate + H(+) [RHEA:13285]
Step 2 of 2: glutathione synthase (EC 6.3.2.3). Genes: ASPTUDRAFT_41001 (A0A1L9N6U4), ASPTUDRAFT_136000 (A0A1L9NFF0)
  gamma-L-glutamyl-L-cysteine + glycine + ATP = glutathione + ADP + phosphate + H(+) [RHEA:13557]

Not placed at a step:
Other members. Genes: ASPTUDRAFT_136225 (A0A1L9NFN1)

Pathway: glutathione biosynthesis (sulfur metabolism) in Aspergillus tubingensis CBS 134.48.
